AGORA2 Pseudomonas oleovorans MOIL14HWK12: genome-scale metabolic model of Pseudomonas oleovorans MOIL14HWK12 (version 2.01)
AGORA2 reconstructs the metabolism of human-associated microbes: drafts from KBase/ModelSEED refined with the DEMETER pipeline (Heinken et al. 2023, PMID 36658342).

The model has 1750 reactions, 1527 metabolites and 905 genes. Metabolites by compartment: cytoplasm 1209, extracellular 159, periplasm 159.
Reactions are grouped by the subsystem they have in other AGORA2 strains.

Subsystems (reactions, genes):
- Transport, periplasmatic: 346, 0
- Glycerophospholipid metabolism: 190, 25
- Exchange/demand reaction: 168, 113
- Fatty acid synthesis: 137, 32
- Nucleotide interconversion: 53, 41
- Valine, leucine, and isoleucine metabolism: 42, 40
- Arginine and proline metabolism: 39, 52
- Cell wall biosynthesis: 35, 26
- Vitamin B12 metabolism: 34, 24
- Glycolysis/gluconeogenesis: 30, 44
- Lipopolysaccharide biosynthesis: 30, 17
- Folate metabolism: 25, 20
- Pentose phosphate pathway: 24, 38
- Glycine, serine, alanine, and threonine metabolism: 24, 50
- Methionine and cysteine metabolism: 23, 22
- Citric acid cycle: 22, 25
- Respiration: 22, 12
- Ubiquinone and other terpenoid-quinone biosynthesis: 20, 12
- Pyruvate metabolism: 20, 31
- Peptide metabolism: 18, 3
- Histidine metabolism: 18, 28
- NAD metabolism: 17, 15
- Terpenoid backbone biosynthesis: 17, 9
- Pentose and glucuronate interconversions: 16, 18
- Glyoxylate and dicarboxylate metabolism: 16, 34
- Purine catabolism: 13, 15
- Pyrimidine catabolism: 13, 12
- Phenylalanine metabolism: 13, 23
- CoA synthesis: 12, 12
- Vitamin B6 metabolism: 12, 13
- Tryptophan metabolism: 12, 14
- Lysine metabolism: 12, 12
- Purine synthesis: 12, 12
- Vitamin B2 metabolism: 12, 12
- Propanoate metabolism: 11, 17
- Starch and sucrose metabolism: 11, 7
- Fructose and mannose metabolism: 11, 13
- Butanoate metabolism: 10, 15
- Fatty acid oxidation: 10, 10
- Alanine and aspartate metabolism: 10, 18
- Pyrimidine synthesis: 10, 19
- Benzoate degradation: 9, 11
- Inositol phosphate metabolism: 9, 9
- Tyrosine metabolism: 9, 23
- Glutathione metabolism: 9, 12
- Glutamate metabolism: 9, 14
- Aminosugar metabolism: 9, 14
- Heme synthesis: 9, 10
- Thiamine metabolism: 8, 10
- Sulfur metabolism: 8, 13
- Ascorbate and aldarate metabolism: 7, 8
- Urea cycle: 7, 12
- Biotin metabolism: 7, 12
- Galactose metabolism: 7, 10
- Beta-alanine metabolism: 6, 13
- Nitrogen metabolism: 5, 3
- Cholesterol metabolism: 5, 6
- Unassigned: 5, 6
- Methane metabolism: 4, 3
- Nucleotide salvage pathway: 4, 4
- Tetrahydrobiopterin metabolism: 4, 4
- Naphthalene degradation: 3, 1
- Others: 3, 9
- ROS detoxification: 3, 11
- Polycyclic aromatic hydrocarbon degradation: 2, 1
- Aminobenzoate degradation: 2, 2
- Nucleotide sugar metabolism: 2, 2
- tRNA Charging: 2, 2
- Miscellaneous: 2, 7
- Drug metabolism: 2, 0
- Squalene and cholesterol synthesis: 2, 2
- Reactions with no subsystem: 2, 1
- CoA catabolism: 2, 2
- Plant polysaccharide degradation: 2, 0
- Bile acid synthesis: 2, 8
- Selenoamino acid metabolism: 2, 2
- Transport, extracellular: 1, 0
- Biosynthesis of siderophore group nonribosomal peptides: 1, 1
- Taurine and hypotaurine metabolism: 1, 1
- Oxidative phosphorylation: 1, 1
- Vitamin A metabolism: 1, 7
- Carbon fixation in photosynthetic organisms: 1, 1
- Steroid metabolism: 1, 1

Biomass reaction biomass477: 0.0030965 10-Formyltetrahydrofolate + 0.0030965 2-Demethylmenaquinone 8 + 0.0030965 5-Methyltetrahydrofolate + 0.0030965 acyl carrier protein + 0.025011 Peptidoglycan polymer (n subunits) + 0.0030965 Adenosylcobalamin + 0.42793 L-alanine + 0.0030965 S-Adenosyl-L-methionine + 0.2467 L-arginine + 0.20083 L-asparagine + 0.20083 L-aspartate + 40.1102 ATP + 0.0030965 calcium(2+) + 0.0030965 Chloride + 0.010648 cardiolipin (tetraoctadecanoyl, n-C18:0) + 0.010648 cardiolipin (14-methyl-hexadecanoyl, anteiso-C17) + 0.010648 cardiolipin (15-methyl-hexadecanoyl, iso-C17) + 0.0030965 Coenzyme A + 0.0030965 Co2+ + 0.025011 core oligosaccharide lipid A + 0.084104 CTP + 0.0030965 Cu2+ + 0.076146 L-cysteine + 0.010807 dATP + 0.021229 dCTP + 0.021229 dGTP + DNA replication + 0.02504 dTDP-L-rhamnose + 0.010807 dTTP + 0.0030965 Flavin adenine dinucleotide oxidized + 0.0030965 Fe2+ + 0.0030965 Fe3+ + 0.21909 L-glutamine + 0.21909 L-glutamate + 0.50987 Glycine + 0.0030965 Reduced glutathione + 0.13541 GTP + 35.5403 Water + 0.079264 L-histidine + 0.2418 L-isoleucine + 0.0030965 potassium + 0.02504 KDO(2)-lipid IV(A) with laurate + 0.37539 L-leucine + 0.28544 L-lysine + 0.1278 L-methionine + 0.0030965 magnesium + 0.0030965 Mn2+ + 0.0030965 Menaquinone 8 + 0.0030965 Nicotinamide adenine dinucleotide + 0.0030965 Nicotinamide adenine dinucleotide phosphate + 0.010648 phosphatidylethanolamine (dioctadecanoyl, n-C18:0) + 0.010648 Phosphatidylethanolamine (14-methyl-hexadecanoyl, anteiso-C17) + 0.010648 Phosphatidylethanolamine (15-methyl-hexadecanoyl, iso-C17) + 0.010648 Phosphatidylglycerol (dioctadecanoyl, n-C18:0) + 0.010648 Phosphatidylglycerol (14-methyl-hexadecanoyl, anteiso-C17) + 0.010648 Phosphatidylglycerol (15-methyl-hexadecanoyl, iso-C17) + 0.15452 L-phenylalanine + 0.0030965 Protoheme + 0.18435 L-proline + Protein biosynthesis + 0.0030965 Putrescine + 0.0030965 Pyridoxal 5-phosphate + 0.0030965 Ubiquinone-8 + 0.0030965 Riboflavin + RNA transcription + 0.17946 L-serine + 0.0030965 Siroheme + 0.0030965 sulfate + 0.0030965 Spermidine + 0.0030965 5,6,7,8-Tetrahydrofolate + 0.0030965 Thiamine diphosphate + 0.21107 L-threonine + 0.047202 L-tryptophan + 0.12068 L-tyrosine + 0.025011 Undecaprenyl diphosphate + 0.090832 UTP + 0.35223 L-valine + 0.0030965 Zinc => 0.025011 Peptidoglycan polymer (n-1 subunits) + 40 ADP + 0.0030965 apoprotein + Produced biomass + 0.0030965 Cobinamide + 0.0030965 5,6-Dimethylbenzimidazole + 40 proton + 39.9969 hydrogenphosphate + 0.48459 Diphosphate